Set: KEGG_CYTOCHROME_B6-F_COMPLEX_IRON-SULFUR_SUBUNIT
Species: Populus trichocarpa
Database: PlantGSEA
Description: cytochrome b6-f complex iron-sulfur subunit

Genes (2):
Potri.013G148900, Potri.019G118500
